L-lysine biosynthesis via DAP pathway in Hortaea werneckii EXF-2000

Class: Amino-acid biosynthesis. Proteins placed by automatic annotation (unreviewed entries).

Sub-pathway: (S)-tetrahydrodipicolinate from L-aspartate
Step 2 of 4: aspartate-semialdehyde dehydrogenase (EC 1.2.1.11). Genes: BTJ68_13701 (A0A1Z5SQ75)
  L-aspartate 4-semialdehyde + phosphate + NADP(+) = 4-phospho-L-aspartate + NADPH + H(+) [RHEA:24284]

Sub-pathway: LL-2,6-diaminopimelate from (S)-tetrahydrodipicolinate (succinylase route)
Step 3 of 3: succinyl-diaminopimelate desuccinylase (EC 3.5.1.18). Genes: BTJ68_05749 (A0A1Z5TCS3), BTJ68_02645 (A0A1Z5TL31)
  N-succinyl-(2S,6S)-2,6-diaminopimelate + H2O = (2S,6S)-2,6-diaminopimelate + succinate [RHEA:22608]
